Protein translocation > nucleus > nucleocytoplasmic transport > nuclear pore complex (NPC) > cytoplasmic filaments > nucleoporin (CG1)
Vanilla planifolia, MapMan bin assignment (PLAZA 5.0)

Identifier: 23.5.1.1.7.2
Parent bin: Protein translocation > nucleus > nucleocytoplasmic transport > nuclear pore complex (NPC) > cytoplasmic filaments

Genes assigned to this bin (1):
- HPP92_017373
